Organism: Eutrema salsugineum
Source: PlantRegMap (part 3 of 4)
Method: promoter scan with the factor's binding motif, no further support

Genes with the motif in their promoter, continued:
Thhalv10015054m.g, Thhalv10015056m.g, Thhalv10015057m.g, Thhalv10015064m.g, Thhalv10015066m.g, Thhalv10015067m.g, Thhalv10015069m.g, Thhalv10015073m.g, Thhalv10015083m.g, Thhalv10015087m.g, Thhalv10015089m.g, Thhalv10015090m.g, Thhalv10015099m.g, Thhalv10015103m.g, Thhalv10015107m.g, Thhalv10015113m.g, Thhalv10015124m.g, Thhalv10015136m.g, Thhalv10015151m.g, Thhalv10015155m.g, Thhalv10015168m.g, Thhalv10015174m.g, Thhalv10015175m.g, Thhalv10015176m.g, Thhalv10015184m.g,
Thhalv10015185m.g, Thhalv10015189m.g, Thhalv10015212m.g, Thhalv10015221m.g, Thhalv10015228m.g, Thhalv10015230m.g, Thhalv10015240m.g, Thhalv10015242m.g, Thhalv10015245m.g, Thhalv10015252m.g, Thhalv10015257m.g, Thhalv10015258m.g, Thhalv10015261m.g, Thhalv10015266m.g, Thhalv10015267m.g, Thhalv10015273m.g, Thhalv10015274m.g, Thhalv10015276m.g, Thhalv10015279m.g, Thhalv10015282m.g, Thhalv10015283m.g, Thhalv10015293m.g, Thhalv10015296m.g, Thhalv10015306m.g, Thhalv10015308m.g,
Thhalv10015309m.g, Thhalv10015313m.g, Thhalv10015327m.g, Thhalv10015331m.g, Thhalv10015334m.g, Thhalv10015346m.g, Thhalv10015351m.g, Thhalv10015353m.g, Thhalv10015355m.g, Thhalv10015357m.g, Thhalv10015359m.g, Thhalv10015370m.g, Thhalv10015380m.g, Thhalv10015397m.g, Thhalv10015398m.g, Thhalv10015407m.g, Thhalv10015417m.g, Thhalv10015434m.g, Thhalv10015437m.g, Thhalv10015440m.g, Thhalv10015443m.g, Thhalv10015444m.g, Thhalv10015449m.g, Thhalv10015453m.g, Thhalv10015460m.g,
Thhalv10015461m.g, Thhalv10015463m.g, Thhalv10015469m.g, Thhalv10015472m.g, Thhalv10015473m.g, Thhalv10015474m.g, Thhalv10015476m.g, Thhalv10015481m.g, Thhalv10015483m.g, Thhalv10015489m.g, Thhalv10015493m.g, Thhalv10015502m.g, Thhalv10015509m.g, Thhalv10015510m.g, Thhalv10015516m.g, Thhalv10015520m.g, Thhalv10015526m.g, Thhalv10015529m.g, Thhalv10015530m.g, Thhalv10015537m.g, Thhalv10015538m.g, Thhalv10015548m.g, Thhalv10015551m.g, Thhalv10015553m.g, Thhalv10015555m.g,
Thhalv10015558m.g, Thhalv10015559m.g, Thhalv10015580m.g, Thhalv10015582m.g, Thhalv10015589m.g, Thhalv10015590m.g, Thhalv10015593m.g, Thhalv10015596m.g, Thhalv10015598m.g, Thhalv10015607m.g, Thhalv10015612m.g, Thhalv10015618m.g, Thhalv10015619m.g, Thhalv10015632m.g, Thhalv10015636m.g, Thhalv10015640m.g, Thhalv10015647m.g, Thhalv10015656m.g, Thhalv10015666m.g, Thhalv10015675m.g, Thhalv10015677m.g, Thhalv10015682m.g, Thhalv10015685m.g, Thhalv10015688m.g, Thhalv10015689m.g,
Thhalv10015707m.g, Thhalv10015708m.g, Thhalv10015710m.g, Thhalv10015713m.g, Thhalv10015714m.g, Thhalv10015716m.g, Thhalv10015717m.g, Thhalv10015720m.g, Thhalv10015726m.g, Thhalv10015730m.g, Thhalv10015734m.g, Thhalv10015735m.g, Thhalv10015740m.g, Thhalv10015741m.g, Thhalv10015742m.g, Thhalv10015743m.g, Thhalv10015749m.g, Thhalv10015750m.g, Thhalv10015752m.g, Thhalv10015755m.g, Thhalv10015763m.g, Thhalv10015764m.g, Thhalv10015765m.g, Thhalv10015766m.g, Thhalv10015768m.g,
Thhalv10015770m.g, Thhalv10015772m.g, Thhalv10015781m.g, Thhalv10015787m.g, Thhalv10015791m.g, Thhalv10015793m.g, Thhalv10015796m.g, Thhalv10015798m.g, Thhalv10015812m.g, Thhalv10015816m.g, Thhalv10015819m.g, Thhalv10015821m.g, Thhalv10015830m.g, Thhalv10015834m.g, Thhalv10015838m.g, Thhalv10015845m.g, Thhalv10015851m.g, Thhalv10015861m.g, Thhalv10015873m.g, Thhalv10015880m.g, Thhalv10015881m.g, Thhalv10015882m.g, Thhalv10015884m.g, Thhalv10015889m.g, Thhalv10015899m.g,
Thhalv10015901m.g, Thhalv10015902m.g, Thhalv10015905m.g, Thhalv10015912m.g, Thhalv10015913m.g, Thhalv10015919m.g, Thhalv10015927m.g, Thhalv10015933m.g, Thhalv10015934m.g, Thhalv10015935m.g, Thhalv10015936m.g, Thhalv10015938m.g, Thhalv10015942m.g, Thhalv10015954m.g, Thhalv10015960m.g, Thhalv10015967m.g, Thhalv10015973m.g, Thhalv10015977m.g, Thhalv10015978m.g, Thhalv10015981m.g, Thhalv10015988m.g, Thhalv10015995m.g, Thhalv10015997m.g, Thhalv10016003m.g, Thhalv10016012m.g,
Thhalv10016013m.g, Thhalv10016014m.g, Thhalv10016019m.g, Thhalv10016023m.g, Thhalv10016028m.g, Thhalv10016030m.g, Thhalv10016040m.g, Thhalv10016044m.g, Thhalv10016045m.g, Thhalv10016048m.g, Thhalv10016050m.g, Thhalv10016060m.g, Thhalv10016072m.g, Thhalv10016074m.g, Thhalv10016076m.g, Thhalv10016077m.g, Thhalv10016078m.g, Thhalv10016080m.g, Thhalv10016082m.g, Thhalv10016084m.g, Thhalv10016086m.g, Thhalv10016087m.g, Thhalv10016089m.g, Thhalv10016090m.g, Thhalv10016092m.g,
Thhalv10016095m.g, Thhalv10016097m.g, Thhalv10016110m.g, Thhalv10016113m.g, Thhalv10016114m.g, Thhalv10016125m.g, Thhalv10016126m.g, Thhalv10016127m.g, Thhalv10016128m.g, Thhalv10016130m.g, Thhalv10016131m.g, Thhalv10016134m.g, Thhalv10016144m.g, Thhalv10016146m.g, Thhalv10016156m.g, Thhalv10016157m.g, Thhalv10016159m.g, Thhalv10016165m.g, Thhalv10016170m.g, Thhalv10016171m.g, Thhalv10016177m.g, Thhalv10016181m.g, Thhalv10016184m.g, Thhalv10016186m.g, Thhalv10016187m.g,
Thhalv10016191m.g, Thhalv10016192m.g, Thhalv10016193m.g, Thhalv10016195m.g, Thhalv10016198m.g, Thhalv10016202m.g, Thhalv10016208m.g, Thhalv10016214m.g, Thhalv10016216m.g, Thhalv10016217m.g, Thhalv10016219m.g, Thhalv10016231m.g, Thhalv10016235m.g, Thhalv10016241m.g, Thhalv10016249m.g, Thhalv10016258m.g, Thhalv10016260m.g, Thhalv10016263m.g, Thhalv10016264m.g, Thhalv10016269m.g, Thhalv10016270m.g, Thhalv10016271m.g, Thhalv10016272m.g, Thhalv10016275m.g, Thhalv10016276m.g,
Thhalv10016287m.g, Thhalv10016288m.g, Thhalv10016290m.g, Thhalv10016306m.g, Thhalv10016308m.g, Thhalv10016312m.g, Thhalv10016313m.g, Thhalv10016319m.g, Thhalv10016322m.g, Thhalv10016324m.g, Thhalv10016328m.g, Thhalv10016329m.g, Thhalv10016332m.g, Thhalv10016336m.g, Thhalv10016340m.g, Thhalv10016346m.g, Thhalv10016349m.g, Thhalv10016353m.g, Thhalv10016354m.g, Thhalv10016359m.g, Thhalv10016370m.g, Thhalv10016371m.g, Thhalv10016379m.g, Thhalv10016382m.g, Thhalv10016385m.g,
Thhalv10016394m.g, Thhalv10016395m.g, Thhalv10016396m.g, Thhalv10016401m.g, Thhalv10016406m.g, Thhalv10016411m.g, Thhalv10016412m.g, Thhalv10016419m.g, Thhalv10016420m.g, Thhalv10016422m.g, Thhalv10016432m.g, Thhalv10016437m.g, Thhalv10016460m.g, Thhalv10016464m.g, Thhalv10016480m.g, Thhalv10016483m.g, Thhalv10016494m.g, Thhalv10016495m.g, Thhalv10016498m.g, Thhalv10016504m.g, Thhalv10016515m.g, Thhalv10016518m.g, Thhalv10016526m.g, Thhalv10016529m.g, Thhalv10016533m.g,
Thhalv10016538m.g, Thhalv10016540m.g, Thhalv10016548m.g, Thhalv10016552m.g, Thhalv10016559m.g, Thhalv10016562m.g, Thhalv10016569m.g, Thhalv10016573m.g, Thhalv10016579m.g, Thhalv10016581m.g, Thhalv10016585m.g, Thhalv10016587m.g, Thhalv10016592m.g, Thhalv10016595m.g, Thhalv10016596m.g, Thhalv10016597m.g, Thhalv10016607m.g, Thhalv10016608m.g, Thhalv10016610m.g, Thhalv10016616m.g, Thhalv10016623m.g, Thhalv10016626m.g, Thhalv10016631m.g, Thhalv10016634m.g, Thhalv10016635m.g,
Thhalv10016636m.g, Thhalv10016637m.g, Thhalv10016638m.g, Thhalv10016642m.g, Thhalv10016644m.g, Thhalv10016645m.g, Thhalv10016649m.g, Thhalv10016663m.g, Thhalv10016678m.g, Thhalv10016681m.g, Thhalv10016687m.g, Thhalv10016694m.g, Thhalv10016696m.g, Thhalv10016701m.g, Thhalv10016702m.g, Thhalv10016709m.g, Thhalv10016712m.g, Thhalv10016714m.g, Thhalv10016716m.g, Thhalv10016720m.g, Thhalv10016722m.g, Thhalv10016724m.g, Thhalv10016726m.g, Thhalv10016728m.g, Thhalv10016735m.g,
Thhalv10016741m.g, Thhalv10016746m.g, Thhalv10016748m.g, Thhalv10016749m.g, Thhalv10016750m.g, Thhalv10016752m.g, Thhalv10016763m.g, Thhalv10016773m.g, Thhalv10016780m.g, Thhalv10016786m.g, Thhalv10016789m.g, Thhalv10016791m.g, Thhalv10016801m.g, Thhalv10016802m.g, Thhalv10016803m.g, Thhalv10016807m.g, Thhalv10016808m.g, Thhalv10016830m.g, Thhalv10016839m.g, Thhalv10016840m.g, Thhalv10016842m.g, Thhalv10016844m.g, Thhalv10016845m.g, Thhalv10016853m.g, Thhalv10016858m.g,
Thhalv10016866m.g, Thhalv10016877m.g, Thhalv10016883m.g, Thhalv10016885m.g, Thhalv10016886m.g, Thhalv10016891m.g, Thhalv10016893m.g, Thhalv10016897m.g, Thhalv10016898m.g, Thhalv10016903m.g, Thhalv10016904m.g, Thhalv10016909m.g, Thhalv10016913m.g, Thhalv10016914m.g, Thhalv10016916m.g, Thhalv10016919m.g, Thhalv10016921m.g, Thhalv10016922m.g, Thhalv10016925m.g, Thhalv10016929m.g, Thhalv10016945m.g, Thhalv10016949m.g, Thhalv10016950m.g, Thhalv10016952m.g, Thhalv10016956m.g,
Thhalv10016957m.g, Thhalv10016961m.g, Thhalv10016965m.g, Thhalv10016967m.g, Thhalv10016971m.g, Thhalv10016972m.g, Thhalv10016973m.g, Thhalv10016982m.g, Thhalv10016987m.g, Thhalv10017002m.g, Thhalv10017003m.g, Thhalv10017004m.g, Thhalv10017008m.g, Thhalv10017011m.g, Thhalv10017016m.g, Thhalv10017029m.g, Thhalv10017040m.g, Thhalv10017042m.g, Thhalv10017044m.g, Thhalv10017045m.g, Thhalv10017046m.g, Thhalv10017050m.g, Thhalv10017052m.g, Thhalv10017056m.g, Thhalv10017064m.g,
Thhalv10017065m.g, Thhalv10017068m.g, Thhalv10017073m.g, Thhalv10017086m.g, Thhalv10017088m.g, Thhalv10017089m.g, Thhalv10017093m.g, Thhalv10017095m.g, Thhalv10017097m.g, Thhalv10017131m.g, Thhalv10017132m.g, Thhalv10017136m.g, Thhalv10017143m.g, Thhalv10017149m.g, Thhalv10017158m.g, Thhalv10017159m.g, Thhalv10017161m.g, Thhalv10017163m.g, Thhalv10017168m.g, Thhalv10017172m.g, Thhalv10017173m.g, Thhalv10017177m.g, Thhalv10017181m.g, Thhalv10017189m.g, Thhalv10017193m.g,
Thhalv10017194m.g, Thhalv10017196m.g, Thhalv10017202m.g, Thhalv10017207m.g, Thhalv10017208m.g, Thhalv10017219m.g, Thhalv10017222m.g, Thhalv10017224m.g, Thhalv10017228m.g, Thhalv10017241m.g, Thhalv10017249m.g, Thhalv10017251m.g, Thhalv10017259m.g, Thhalv10017268m.g, Thhalv10017276m.g, Thhalv10017277m.g, Thhalv10017279m.g, Thhalv10017284m.g, Thhalv10017287m.g, Thhalv10017289m.g, Thhalv10017291m.g, Thhalv10017309m.g, Thhalv10017316m.g, Thhalv10017317m.g, Thhalv10017324m.g,
Thhalv10017328m.g, Thhalv10017334m.g, Thhalv10017335m.g, Thhalv10017338m.g, Thhalv10017345m.g, Thhalv10017346m.g, Thhalv10017348m.g, Thhalv10017351m.g, Thhalv10017352m.g, Thhalv10017362m.g, Thhalv10017363m.g, Thhalv10017370m.g, Thhalv10017373m.g, Thhalv10017375m.g, Thhalv10017379m.g, Thhalv10017382m.g, Thhalv10017384m.g, Thhalv10017391m.g, Thhalv10017395m.g, Thhalv10017396m.g, Thhalv10017400m.g, Thhalv10017402m.g, Thhalv10017406m.g, Thhalv10017410m.g, Thhalv10017424m.g,
Thhalv10017429m.g, Thhalv10017433m.g, Thhalv10017443m.g, Thhalv10017444m.g, Thhalv10017450m.g, Thhalv10017454m.g, Thhalv10017456m.g, Thhalv10017461m.g, Thhalv10017466m.g, Thhalv10017468m.g, Thhalv10017471m.g, Thhalv10017474m.g, Thhalv10017478m.g, Thhalv10017481m.g, Thhalv10017483m.g, Thhalv10017487m.g, Thhalv10017488m.g, Thhalv10017494m.g, Thhalv10017495m.g, Thhalv10017496m.g, Thhalv10017505m.g, Thhalv10017515m.g, Thhalv10017517m.g, Thhalv10017520m.g, Thhalv10017522m.g,
Thhalv10017525m.g, Thhalv10017534m.g, Thhalv10017545m.g, Thhalv10017546m.g, Thhalv10017547m.g, Thhalv10017549m.g, Thhalv10017552m.g, Thhalv10017560m.g, Thhalv10017562m.g, Thhalv10017564m.g, Thhalv10017567m.g, Thhalv10017568m.g, Thhalv10017569m.g, Thhalv10017570m.g, Thhalv10017573m.g, Thhalv10017578m.g, Thhalv10017579m.g, Thhalv10017583m.g, Thhalv10017594m.g, Thhalv10017596m.g, Thhalv10017600m.g, Thhalv10017609m.g, Thhalv10017610m.g, Thhalv10017613m.g, Thhalv10017619m.g,
Thhalv10017621m.g, Thhalv10017623m.g, Thhalv10017624m.g, Thhalv10017626m.g, Thhalv10017630m.g, Thhalv10017633m.g, Thhalv10017641m.g, Thhalv10017656m.g, Thhalv10017664m.g, Thhalv10017670m.g, Thhalv10017678m.g, Thhalv10017679m.g, Thhalv10017681m.g, Thhalv10017684m.g, Thhalv10017689m.g, Thhalv10017695m.g, Thhalv10017700m.g, Thhalv10017703m.g, Thhalv10017707m.g, Thhalv10017708m.g, Thhalv10017712m.g, Thhalv10017733m.g, Thhalv10017741m.g, Thhalv10017743m.g, Thhalv10017748m.g,
Thhalv10017749m.g, Thhalv10017758m.g, Thhalv10017762m.g, Thhalv10017770m.g, Thhalv10017771m.g, Thhalv10017775m.g, Thhalv10017779m.g, Thhalv10017794m.g, Thhalv10017795m.g, Thhalv10017800m.g, Thhalv10017810m.g, Thhalv10017812m.g, Thhalv10017814m.g, Thhalv10017818m.g, Thhalv10017820m.g, Thhalv10017824m.g, Thhalv10017831m.g, Thhalv10017835m.g, Thhalv10017837m.g, Thhalv10017838m.g, Thhalv10017841m.g, Thhalv10017843m.g, Thhalv10017850m.g, Thhalv10017853m.g, Thhalv10017854m.g,
Thhalv10017858m.g, Thhalv10017862m.g, Thhalv10017863m.g, Thhalv10017866m.g, Thhalv10017867m.g, Thhalv10017870m.g, Thhalv10017878m.g, Thhalv10017886m.g, Thhalv10017887m.g, Thhalv10017889m.g, Thhalv10017890m.g, Thhalv10017892m.g, Thhalv10017900m.g, Thhalv10017904m.g, Thhalv10017907m.g, Thhalv10017908m.g, Thhalv10017914m.g, Thhalv10017917m.g, Thhalv10017923m.g, Thhalv10017925m.g, Thhalv10017935m.g, Thhalv10017939m.g, Thhalv10017945m.g, Thhalv10017947m.g, Thhalv10017952m.g,
Thhalv10017954m.g, Thhalv10017956m.g, Thhalv10017960m.g, Thhalv10017962m.g, Thhalv10017965m.g, Thhalv10017967m.g, Thhalv10017974m.g, Thhalv10017994m.g, Thhalv10017998m.g, Thhalv10017999m.g, Thhalv10018000m.g, Thhalv10018002m.g, Thhalv10018005m.g, Thhalv10018009m.g, Thhalv10018010m.g, Thhalv10018012m.g, Thhalv10018021m.g, Thhalv10018022m.g, Thhalv10018034m.g, Thhalv10018037m.g, Thhalv10018042m.g, Thhalv10018044m.g, Thhalv10018046m.g, Thhalv10018047m.g, Thhalv10018052m.g,
Thhalv10018059m.g, Thhalv10018061m.g, Thhalv10018065m.g, Thhalv10018066m.g, Thhalv10018068m.g, Thhalv10018069m.g, Thhalv10018072m.g, Thhalv10018077m.g, Thhalv10018079m.g, Thhalv10018081m.g, Thhalv10018085m.g, Thhalv10018086m.g, Thhalv10018089m.g, Thhalv10018091m.g, Thhalv10018092m.g, Thhalv10018094m.g, Thhalv10018097m.g, Thhalv10018101m.g, Thhalv10018106m.g, Thhalv10018108m.g, Thhalv10018110m.g, Thhalv10018111m.g, Thhalv10018117m.g, Thhalv10018120m.g, Thhalv10018126m.g,
Thhalv10018131m.g, Thhalv10018140m.g, Thhalv10018142m.g, Thhalv10018145m.g, Thhalv10018152m.g, Thhalv10018153m.g, Thhalv10018168m.g, Thhalv10018170m.g, Thhalv10018171m.g, Thhalv10018175m.g, Thhalv10018177m.g, Thhalv10018182m.g, Thhalv10018186m.g, Thhalv10018189m.g, Thhalv10018191m.g, Thhalv10018195m.g, Thhalv10018197m.g, Thhalv10018198m.g, Thhalv10018201m.g, Thhalv10018202m.g, Thhalv10018204m.g, Thhalv10018212m.g, Thhalv10018213m.g, Thhalv10018217m.g, Thhalv10018219m.g,
Thhalv10018221m.g, Thhalv10018223m.g, Thhalv10018225m.g, Thhalv10018228m.g, Thhalv10018233m.g, Thhalv10018234m.g, Thhalv10018257m.g, Thhalv10018263m.g, Thhalv10018266m.g, Thhalv10018268m.g, Thhalv10018271m.g, Thhalv10018275m.g, Thhalv10018281m.g, Thhalv10018291m.g, Thhalv10018297m.g, Thhalv10018300m.g, Thhalv10018304m.g, Thhalv10018308m.g, Thhalv10018311m.g, Thhalv10018314m.g, Thhalv10018316m.g, Thhalv10018318m.g, Thhalv10018321m.g, Thhalv10018322m.g, Thhalv10018327m.g,
Thhalv10018331m.g, Thhalv10018335m.g, Thhalv10018368m.g, Thhalv10018374m.g, Thhalv10018378m.g, Thhalv10018379m.g, Thhalv10018398m.g, Thhalv10018399m.g, Thhalv10018401m.g, Thhalv10018406m.g, Thhalv10018412m.g, Thhalv10018414m.g, Thhalv10018429m.g, Thhalv10018430m.g, Thhalv10018438m.g, Thhalv10018439m.g, Thhalv10018441m.g, Thhalv10018442m.g, Thhalv10018446m.g, Thhalv10018450m.g, Thhalv10018451m.g, Thhalv10018456m.g, Thhalv10018463m.g, Thhalv10018466m.g, Thhalv10018468m.g,
Thhalv10018474m.g, Thhalv10018484m.g, Thhalv10018485m.g, Thhalv10018486m.g, Thhalv10018490m.g, Thhalv10018492m.g, Thhalv10018496m.g, Thhalv10018499m.g, Thhalv10018502m.g, Thhalv10018511m.g, Thhalv10018514m.g, Thhalv10018515m.g, Thhalv10018527m.g, Thhalv10018532m.g, Thhalv10018538m.g, Thhalv10018546m.g, Thhalv10018549m.g, Thhalv10018558m.g, Thhalv10018560m.g, Thhalv10018563m.g, Thhalv10018564m.g, Thhalv10018565m.g, Thhalv10018571m.g, Thhalv10018573m.g, Thhalv10018574m.g,
Thhalv10018577m.g, Thhalv10018578m.g, Thhalv10018580m.g, Thhalv10018582m.g, Thhalv10018584m.g, Thhalv10018589m.g, Thhalv10018591m.g, Thhalv10018596m.g, Thhalv10018597m.g, Thhalv10018599m.g, Thhalv10018603m.g, Thhalv10018610m.g, Thhalv10018613m.g, Thhalv10018615m.g, Thhalv10018617m.g, Thhalv10018618m.g, Thhalv10018621m.g, Thhalv10018622m.g, Thhalv10018625m.g, Thhalv10018626m.g, Thhalv10018629m.g, Thhalv10018633m.g, Thhalv10018638m.g, Thhalv10018642m.g, Thhalv10018652m.g,
Thhalv10018662m.g, Thhalv10018664m.g, Thhalv10018666m.g, Thhalv10018674m.g, Thhalv10018679m.g, Thhalv10018689m.g, Thhalv10018691m.g, Thhalv10018699m.g, Thhalv10018700m.g, Thhalv10018705m.g, Thhalv10018706m.g, Thhalv10018720m.g, Thhalv10018724m.g, Thhalv10018725m.g, Thhalv10018730m.g, Thhalv10018733m.g, Thhalv10018741m.g, Thhalv10018746m.g, Thhalv10018755m.g, Thhalv10018764m.g, Thhalv10018766m.g, Thhalv10018768m.g, Thhalv10018769m.g, Thhalv10018772m.g, Thhalv10018774m.g,
Thhalv10018775m.g, Thhalv10018790m.g, Thhalv10018797m.g, Thhalv10018798m.g, Thhalv10018804m.g, Thhalv10018808m.g, Thhalv10018817m.g, Thhalv10018826m.g, Thhalv10018833m.g, Thhalv10018835m.g, Thhalv10018838m.g, Thhalv10018848m.g, Thhalv10018849m.g, Thhalv10018854m.g, Thhalv10018860m.g, Thhalv10018864m.g, Thhalv10018867m.g, Thhalv10018869m.g, Thhalv10018870m.g, Thhalv10018871m.g, Thhalv10018874m.g, Thhalv10018875m.g, Thhalv10018884m.g, Thhalv10018887m.g, Thhalv10018889m.g,
Thhalv10018895m.g, Thhalv10018896m.g, Thhalv10018902m.g, Thhalv10018915m.g, Thhalv10018918m.g, Thhalv10018924m.g, Thhalv10018925m.g, Thhalv10018941m.g, Thhalv10018944m.g, Thhalv10018945m.g, Thhalv10018947m.g, Thhalv10018949m.g, Thhalv10018959m.g, Thhalv10018964m.g, Thhalv10018966m.g, Thhalv10018969m.g, Thhalv10018970m.g, Thhalv10018976m.g, Thhalv10018978m.g, Thhalv10018982m.g, Thhalv10018983m.g, Thhalv10018985m.g, Thhalv10018990m.g, Thhalv10018992m.g, Thhalv10018995m.g,
Thhalv10018996m.g, Thhalv10019001m.g, Thhalv10019002m.g, Thhalv10019003m.g, Thhalv10019005m.g, Thhalv10019007m.g, Thhalv10019017m.g, Thhalv10019030m.g, Thhalv10019032m.g, Thhalv10019035m.g, Thhalv10019053m.g, Thhalv10019056m.g, Thhalv10019057m.g, Thhalv10019058m.g, Thhalv10019066m.g, Thhalv10019070m.g, Thhalv10019077m.g, Thhalv10019089m.g, Thhalv10019091m.g, Thhalv10019097m.g, Thhalv10019098m.g, Thhalv10019100m.g, Thhalv10019101m.g, Thhalv10019108m.g, Thhalv10019115m.g,
Thhalv10019119m.g, Thhalv10019120m.g, Thhalv10019121m.g, Thhalv10019128m.g, Thhalv10019134m.g, Thhalv10019136m.g, Thhalv10019137m.g, Thhalv10019142m.g, Thhalv10019143m.g, Thhalv10019148m.g, Thhalv10019150m.g, Thhalv10019159m.g, Thhalv10019163m.g, Thhalv10019171m.g, Thhalv10019181m.g, Thhalv10019187m.g, Thhalv10019189m.g, Thhalv10019190m.g, Thhalv10019192m.g, Thhalv10019196m.g, Thhalv10019197m.g, Thhalv10019199m.g, Thhalv10019204m.g, Thhalv10019205m.g, Thhalv10019207m.g,
Thhalv10019213m.g, Thhalv10019217m.g, Thhalv10019221m.g, Thhalv10019224m.g, Thhalv10019231m.g, Thhalv10019233m.g, Thhalv10019239m.g, Thhalv10019243m.g, Thhalv10019245m.g, Thhalv10019250m.g, Thhalv10019251m.g, Thhalv10019260m.g, Thhalv10019262m.g, Thhalv10019263m.g, Thhalv10019265m.g, Thhalv10019269m.g, Thhalv10019272m.g, Thhalv10019276m.g, Thhalv10019282m.g, Thhalv10019284m.g, Thhalv10019285m.g, Thhalv10019298m.g, Thhalv10019305m.g, Thhalv10019315m.g, Thhalv10019316m.g,
Thhalv10019330m.g, Thhalv10019331m.g, Thhalv10019335m.g, Thhalv10019337m.g, Thhalv10019338m.g, Thhalv10019352m.g, Thhalv10019376m.g, Thhalv10019378m.g, Thhalv10019382m.g, Thhalv10019384m.g, Thhalv10019394m.g, Thhalv10019407m.g, Thhalv10019410m.g, Thhalv10019416m.g, Thhalv10019423m.g, Thhalv10019424m.g, Thhalv10019427m.g, Thhalv10019428m.g, Thhalv10019430m.g, Thhalv10019437m.g, Thhalv10019439m.g, Thhalv10019442m.g, Thhalv10019447m.g, Thhalv10019449m.g, Thhalv10019455m.g,
Thhalv10019456m.g, Thhalv10019457m.g, Thhalv10019460m.g, Thhalv10019475m.g, Thhalv10019478m.g, Thhalv10019481m.g, Thhalv10019483m.g, Thhalv10019485m.g, Thhalv10019487m.g, Thhalv10019488m.g, Thhalv10019493m.g, Thhalv10019499m.g, Thhalv10019505m.g, Thhalv10019507m.g, Thhalv10019508m.g, Thhalv10019509m.g, Thhalv10019513m.g, Thhalv10019522m.g, Thhalv10019528m.g, Thhalv10019539m.g, Thhalv10019552m.g, Thhalv10019559m.g, Thhalv10019561m.g, Thhalv10019564m.g, Thhalv10019570m.g,
Thhalv10019575m.g, Thhalv10019577m.g, Thhalv10019578m.g, Thhalv10019582m.g, Thhalv10019584m.g, Thhalv10019587m.g, Thhalv10019601m.g, Thhalv10019602m.g, Thhalv10019604m.g, Thhalv10019611m.g, Thhalv10019615m.g, Thhalv10019618m.g, Thhalv10019620m.g, Thhalv10019627m.g, Thhalv10019628m.g, Thhalv10019631m.g, Thhalv10019632m.g, Thhalv10019649m.g, Thhalv10019654m.g, Thhalv10019655m.g, Thhalv10019660m.g, Thhalv10019661m.g, Thhalv10019664m.g, Thhalv10019669m.g, Thhalv10019677m.g,
Thhalv10019683m.g, Thhalv10019684m.g, Thhalv10019687m.g, Thhalv10019700m.g, Thhalv10019701m.g, Thhalv10019704m.g, Thhalv10019710m.g, Thhalv10019714m.g, Thhalv10019723m.g, Thhalv10019725m.g, Thhalv10019735m.g, Thhalv10019744m.g, Thhalv10019748m.g, Thhalv10019753m.g, Thhalv10019756m.g, Thhalv10019757m.g, Thhalv10019762m.g, Thhalv10019763m.g, Thhalv10019764m.g, Thhalv10019766m.g, Thhalv10019769m.g, Thhalv10019775m.g, Thhalv10019782m.g, Thhalv10019784m.g, Thhalv10019786m.g,
Thhalv10019798m.g, Thhalv10019811m.g, Thhalv10019816m.g, Thhalv10019818m.g, Thhalv10019819m.g, Thhalv10019820m.g, Thhalv10019821m.g, Thhalv10019839m.g, Thhalv10019840m.g, Thhalv10019846m.g, Thhalv10019847m.g, Thhalv10019854m.g, Thhalv10019857m.g, Thhalv10019870m.g, Thhalv10019871m.g, Thhalv10019875m.g, Thhalv10019876m.g, Thhalv10019878m.g, Thhalv10019879m.g, Thhalv10019880m.g, Thhalv10019883m.g, Thhalv10019884m.g, Thhalv10019886m.g, Thhalv10019888m.g, Thhalv10019895m.g,
Thhalv10019897m.g, Thhalv10019899m.g, Thhalv10019900m.g, Thhalv10019903m.g, Thhalv10019904m.g, Thhalv10019924m.g, Thhalv10019925m.g, Thhalv10019926m.g, Thhalv10019928m.g, Thhalv10019932m.g, Thhalv10019938m.g, Thhalv10019942m.g, Thhalv10019944m.g, Thhalv10019945m.g, Thhalv10019946m.g, Thhalv10019947m.g, Thhalv10019948m.g, Thhalv10019950m.g, Thhalv10019954m.g, Thhalv10019960m.g, Thhalv10019964m.g, Thhalv10019969m.g, Thhalv10019972m.g, Thhalv10019978m.g, Thhalv10019983m.g,
Thhalv10019985m.g, Thhalv10019990m.g, Thhalv10020002m.g, Thhalv10020003m.g, Thhalv10020006m.g, Thhalv10020012m.g, Thhalv10020016m.g, Thhalv10020023m.g, Thhalv10020024m.g, Thhalv10020032m.g, Thhalv10020033m.g, Thhalv10020039m.g, Thhalv10020042m.g, Thhalv10020050m.g, Thhalv10020055m.g, Thhalv10020062m.g, Thhalv10020067m.g, Thhalv10020072m.g, Thhalv10020073m.g, Thhalv10020081m.g, Thhalv10020083m.g, Thhalv10020086m.g, Thhalv10020088m.g, Thhalv10020090m.g, Thhalv10020094m.g,
Thhalv10020096m.g, Thhalv10020099m.g, Thhalv10020101m.g, Thhalv10020105m.g, Thhalv10020106m.g, Thhalv10020107m.g, Thhalv10020114m.g, Thhalv10020119m.g, Thhalv10020121m.g, Thhalv10020123m.g, Thhalv10020124m.g, Thhalv10020128m.g, Thhalv10020130m.g, Thhalv10020133m.g, Thhalv10020135m.g, Thhalv10020145m.g, Thhalv10020147m.g, Thhalv10020153m.g, Thhalv10020157m.g, Thhalv10020163m.g, Thhalv10020166m.g, Thhalv10020172m.g, Thhalv10020174m.g, Thhalv10020178m.g, Thhalv10020184m.g,
Thhalv10020187m.g, Thhalv10020190m.g, Thhalv10020193m.g, Thhalv10020194m.g, Thhalv10020208m.g, Thhalv10020209m.g, Thhalv10020211m.g, Thhalv10020213m.g, Thhalv10020224m.g, Thhalv10020236m.g, Thhalv10020237m.g, Thhalv10020238m.g, Thhalv10020242m.g, Thhalv10020246m.g, Thhalv10020258m.g, Thhalv10020262m.g, Thhalv10020273m.g, Thhalv10020276m.g, Thhalv10020278m.g, Thhalv10020281m.g, Thhalv10020294m.g, Thhalv10020304m.g, Thhalv10020310m.g, Thhalv10020317m.g, Thhalv10020318m.g,
Thhalv10020319m.g, Thhalv10020323m.g, Thhalv10020326m.g, Thhalv10020327m.g, Thhalv10020328m.g, Thhalv10020329m.g, Thhalv10020337m.g, Thhalv10020338m.g, Thhalv10020340m.g, Thhalv10020342m.g, Thhalv10020343m.g, Thhalv10020355m.g, Thhalv10020362m.g, Thhalv10020364m.g, Thhalv10020373m.g, Thhalv10020378m.g, Thhalv10020401m.g, Thhalv10020406m.g, Thhalv10020412m.g, Thhalv10020413m.g, Thhalv10020419m.g, Thhalv10020420m.g, Thhalv10020421m.g, Thhalv10020426m.g, Thhalv10020430m.g,
Thhalv10020431m.g, Thhalv10020432m.g, Thhalv10020433m.g, Thhalv10020454m.g, Thhalv10020457m.g, Thhalv10020458m.g, Thhalv10020469m.g, Thhalv10020478m.g, Thhalv10020484m.g, Thhalv10020487m.g, Thhalv10020489m.g, Thhalv10020501m.g, Thhalv10020504m.g, Thhalv10020508m.g, Thhalv10020514m.g, Thhalv10020516m.g, Thhalv10020518m.g, Thhalv10020522m.g, Thhalv10020525m.g, Thhalv10020527m.g, Thhalv10020536m.g, Thhalv10020537m.g, Thhalv10020538m.g, Thhalv10020547m.g, Thhalv10020551m.g,
Thhalv10020557m.g, Thhalv10020560m.g, Thhalv10020565m.g, Thhalv10020566m.g, Thhalv10020567m.g, Thhalv10020574m.g, Thhalv10020575m.g, Thhalv10020577m.g, Thhalv10020581m.g, Thhalv10020582m.g, Thhalv10020590m.g, Thhalv10020591m.g, Thhalv10020594m.g, Thhalv10020596m.g, Thhalv10020597m.g, Thhalv10020600m.g, Thhalv10020601m.g, Thhalv10020608m.g, Thhalv10020609m.g, Thhalv10020615m.g, Thhalv10020623m.g, Thhalv10020635m.g, Thhalv10020636m.g, Thhalv10020643m.g, Thhalv10020644m.g,
Thhalv10020653m.g, Thhalv10020658m.g, Thhalv10020666m.g, Thhalv10020668m.g, Thhalv10020670m.g, Thhalv10020679m.g, Thhalv10020681m.g, Thhalv10020682m.g, Thhalv10020687m.g, Thhalv10020690m.g, Thhalv10020691m.g, Thhalv10020698m.g, Thhalv10020700m.g, Thhalv10020704m.g, Thhalv10020710m.g, Thhalv10020714m.g, Thhalv10020717m.g, Thhalv10020719m.g, Thhalv10020722m.g, Thhalv10020726m.g, Thhalv10020727m.g, Thhalv10020732m.g, Thhalv10020734m.g, Thhalv10020738m.g, Thhalv10020740m.g,
Thhalv10020746m.g, Thhalv10020748m.g, Thhalv10020751m.g, Thhalv10020753m.g, Thhalv10020755m.g, Thhalv10020757m.g, Thhalv10020763m.g, Thhalv10020765m.g, Thhalv10020769m.g, Thhalv10020772m.g, Thhalv10020775m.g, Thhalv10020776m.g, Thhalv10020779m.g, Thhalv10020784m.g, Thhalv10020785m.g, Thhalv10020786m.g, Thhalv10020795m.g, Thhalv10020797m.g, Thhalv10020803m.g, Thhalv10020814m.g, Thhalv10020818m.g, Thhalv10020821m.g, Thhalv10020826m.g, Thhalv10020827m.g, Thhalv10020828m.g,
Thhalv10020829m.g, Thhalv10020842m.g, Thhalv10020844m.g, Thhalv10020865m.g, Thhalv10020868m.g, Thhalv10020873m.g, Thhalv10020876m.g, Thhalv10020884m.g, Thhalv10020888m.g, Thhalv10020889m.g, Thhalv10020894m.g, Thhalv10020895m.g, Thhalv10020902m.g, Thhalv10020903m.g, Thhalv10020906m.g, Thhalv10020910m.g, Thhalv10020917m.g, Thhalv10020918m.g, Thhalv10020938m.g, Thhalv10020957m.g, Thhalv10020959m.g, Thhalv10020966m.g, Thhalv10020967m.g, Thhalv10020970m.g, Thhalv10020971m.g,
Thhalv10020972m.g, Thhalv10020979m.g, Thhalv10020980m.g, Thhalv10020982m.g, Thhalv10020984m.g, Thhalv10020988m.g, Thhalv10020990m.g, Thhalv10020998m.g, Thhalv10020999m.g, Thhalv10021004m.g, Thhalv10021006m.g, Thhalv10021008m.g, Thhalv10021009m.g, Thhalv10021017m.g, Thhalv10021023m.g, Thhalv10021034m.g, Thhalv10021047m.g, Thhalv10021053m.g, Thhalv10021054m.g, Thhalv10021065m.g, Thhalv10021067m.g, Thhalv10021070m.g, Thhalv10021071m.g, Thhalv10021072m.g, Thhalv10021075m.g,
Thhalv10021076m.g, Thhalv10021083m.g, Thhalv10021085m.g, Thhalv10021088m.g, Thhalv10021091m.g, Thhalv10021092m.g, Thhalv10021094m.g, Thhalv10021096m.g, Thhalv10021101m.g, Thhalv10021106m.g, Thhalv10021109m.g, Thhalv10021117m.g, Thhalv10021125m.g, Thhalv10021131m.g, Thhalv10021132m.g, Thhalv10021133m.g, Thhalv10021137m.g, Thhalv10021144m.g, Thhalv10021149m.g, Thhalv10021161m.g, Thhalv10021174m.g, Thhalv10021176m.g, Thhalv10021194m.g, Thhalv10021197m.g, Thhalv10021205m.g,
Thhalv10021210m.g, Thhalv10021218m.g, Thhalv10021220m.g, Thhalv10021223m.g, Thhalv10021230m.g, Thhalv10021235m.g, Thhalv10021236m.g, Thhalv10021239m.g, Thhalv10021240m.g, Thhalv10021244m.g, Thhalv10021257m.g, Thhalv10021267m.g, Thhalv10021270m.g, Thhalv10021281m.g, Thhalv10021294m.g, Thhalv10021301m.g, Thhalv10021305m.g, Thhalv10021318m.g, Thhalv10021321m.g, Thhalv10021322m.g, Thhalv10021323m.g, Thhalv10021324m.g, Thhalv10021327m.g, Thhalv10021329m.g, Thhalv10021330m.g,
Thhalv10021342m.g, Thhalv10021344m.g, Thhalv10021346m.g, Thhalv10021347m.g, Thhalv10021367m.g, Thhalv10021383m.g, Thhalv10021393m.g, Thhalv10021397m.g, Thhalv10021398m.g, Thhalv10021399m.g, Thhalv10021402m.g, Thhalv10021405m.g, Thhalv10021406m.g, Thhalv10021407m.g, Thhalv10021410m.g, Thhalv10021412m.g, Thhalv10021414m.g, Thhalv10021416m.g, Thhalv10021420m.g, Thhalv10021424m.g, Thhalv10021426m.g, Thhalv10021427m.g, Thhalv10021434m.g, Thhalv10021437m.g, Thhalv10021447m.g,
Thhalv10021462m.g, Thhalv10021465m.g, Thhalv10021468m.g, Thhalv10021478m.g, Thhalv10021484m.g, Thhalv10021493m.g, Thhalv10021522m.g, Thhalv10021526m.g, Thhalv10021527m.g, Thhalv10021531m.g, Thhalv10021536m.g, Thhalv10021537m.g, Thhalv10021538m.g, Thhalv10021543m.g, Thhalv10021546m.g, Thhalv10021551m.g, Thhalv10021556m.g, Thhalv10021581m.g, Thhalv10021583m.g, Thhalv10021585m.g, Thhalv10021590m.g, Thhalv10021591m.g, Thhalv10021595m.g, Thhalv10021600m.g, Thhalv10021602m.g,
Thhalv10021612m.g, Thhalv10021633m.g, Thhalv10021634m.g, Thhalv10021648m.g, Thhalv10021653m.g, Thhalv10021654m.g, Thhalv10021660m.g, Thhalv10021661m.g, Thhalv10021668m.g, Thhalv10021679m.g, Thhalv10021683m.g, Thhalv10021689m.g, Thhalv10021692m.g, Thhalv10021699m.g, Thhalv10021705m.g, Thhalv10021716m.g, Thhalv10021724m.g, Thhalv10021726m.g, Thhalv10021727m.g, Thhalv10021741m.g, Thhalv10021748m.g, Thhalv10021750m.g, Thhalv10021751m.g, Thhalv10021752m.g, Thhalv10021758m.g,
Thhalv10021759m.g, Thhalv10021761m.g, Thhalv10021763m.g, Thhalv10021768m.g, Thhalv10021773m.g, Thhalv10021774m.g, Thhalv10021775m.g, Thhalv10021776m.g, Thhalv10021779m.g, Thhalv10021780m.g, Thhalv10021781m.g, Thhalv10021789m.g, Thhalv10021811m.g, Thhalv10021814m.g, Thhalv10021821m.g, Thhalv10021822m.g, Thhalv10021826m.g, Thhalv10021830m.g, Thhalv10021832m.g, Thhalv10021842m.g, Thhalv10021847m.g, Thhalv10021848m.g, Thhalv10021850m.g, Thhalv10021853m.g, Thhalv10021859m.g,
Thhalv10021868m.g, Thhalv10021875m.g, Thhalv10021883m.g, Thhalv10021899m.g, Thhalv10021901m.g, Thhalv10021902m.g, Thhalv10021916m.g, Thhalv10021931m.g, Thhalv10021934m.g, Thhalv10021940m.g, Thhalv10021947m.g, Thhalv10021950m.g, Thhalv10021953m.g, Thhalv10021954m.g, Thhalv10021957m.g, Thhalv10021959m.g, Thhalv10021963m.g, Thhalv10021965m.g, Thhalv10021966m.g, Thhalv10021968m.g, Thhalv10021970m.g, Thhalv10021971m.g, Thhalv10021973m.g, Thhalv10021977m.g, Thhalv10021979m.g,
Thhalv10021981m.g, Thhalv10021984m.g, Thhalv10021998m.g, Thhalv10022001m.g, Thhalv10022004m.g, Thhalv10022005m.g, Thhalv10022009m.g, Thhalv10022011m.g, Thhalv10022017m.g, Thhalv10022021m.g, Thhalv10022025m.g, Thhalv10022028m.g, Thhalv10022041m.g, Thhalv10022048m.g, Thhalv10022053m.g, Thhalv10022056m.g, Thhalv10022071m.g, Thhalv10022078m.g, Thhalv10022087m.g, Thhalv10022093m.g, Thhalv10022101m.g, Thhalv10022102m.g, Thhalv10022109m.g, Thhalv10022113m.g, Thhalv10022114m.g,
Thhalv10022115m.g, Thhalv10022116m.g, Thhalv10022118m.g, Thhalv10022123m.g, Thhalv10022126m.g, Thhalv10022130m.g, Thhalv10022137m.g, Thhalv10022144m.g, Thhalv10022152m.g, Thhalv10022153m.g, Thhalv10022154m.g, Thhalv10022161m.g, Thhalv10022163m.g, Thhalv10022171m.g, Thhalv10022174m.g, Thhalv10022181m.g, Thhalv10022182m.g, Thhalv10022194m.g, Thhalv10022196m.g, Thhalv10022200m.g, Thhalv10022206m.g, Thhalv10022209m.g, Thhalv10022211m.g, Thhalv10022216m.g, Thhalv10022225m.g

Regulon: Thhalv10005685m.g targets
